L-histidine biosynthesis in Cellulomonas cellasea

Class: Amino-acid biosynthesis. Proteins placed by automatic annotation (unreviewed entries).

Sub-pathway: L-histidine from 5-phospho-alpha-D-ribose 1-diphosphate
Step 1 of 9: ATP phosphoribosyltransferase (EC 2.4.2.17). Genes: hisG (CCE01nite_27160, A0A4Y3KY46)
  1-(5-phospho-beta-D-ribosyl)-ATP + diphosphate = 5-phospho-alpha-D-ribose 1-diphosphate + ATP [RHEA:18473]
Step 2 of 9: phosphoribosyl-ATP diphosphatase (EC 3.6.1.31). Genes: hisE (CCE01nite_27170, A0A4Y3L1C4)
  1-(5-phospho-beta-D-ribosyl)-ATP + H2O = 1-(5-phospho-beta-D-ribosyl)-5'-AMP + diphosphate + H(+) [RHEA:22828]
Step 3 of 9: phosphoribosyl-AMP cyclohydrolase (EC 3.5.4.19); phosphoribosyl-ATP diphosphatase (EC 3.6.1.31). Genes: hisI (CCE01nite_40080, A0A4Y3L099)
  1-(5-phospho-beta-D-ribosyl)-5'-AMP + H2O = 1-(5-phospho-beta-D-ribosyl)-5-[(5-phospho-beta-D-ribosylamino)methylideneamino]imidazole-4-carboxamide [RHEA:20049]
  1-(5-phospho-beta-D-ribosyl)-ATP + H2O = 1-(5-phospho-beta-D-ribosyl)-5'-AMP + diphosphate + H(+) [RHEA:22828]
Step 4 of 9: 1-(5-phosphoribosyl)-5-[(5-phosphoribosylamino)methylideneamino]imidazole-4-carboxamide isomerase (EC 5.3.1.16). Genes: hisA (CCE01nite_21770, A0A4Y3KZK0)
  1-(5-phospho-beta-D-ribosyl)-5-[(5-phospho-beta-D-ribosylamino)methylideneamino]imidazole-4-carboxamide = 5-[(5-phospho-1-deoxy-D-ribulos-1-ylimino)methylamino]-1-(5-phospho-beta-D-ribosyl)imidazole-4-carboxamide [RHEA:15469]
Step 5 of 9: imidazole glycerol-phosphate synthase (EC 4.3.2.10). Genes: hisF (CCE01nite_40120, A0A4Y3L0Z3)
  5-[(5-phospho-1-deoxy-D-ribulos-1-ylimino)methylamino]-1-(5-phospho-beta-D-ribosyl)imidazole-4-carboxamide + L-glutamine = D-erythro-1-(imidazol-4-yl)glycerol 3-phosphate + 5-amino-1-(5-phospho-beta-D-ribosyl)imidazole-4-carboxamide + L-glutamate + H(+) [RHEA:24793]
Step 5 of 9: imidazole glycerol-phosphate synthase (EC 4.3.2.10); glutaminase (EC 3.5.1.2). Genes: hisH (CCE01nite_21780, A0A4Y3KUV9)
  5-[(5-phospho-1-deoxy-D-ribulos-1-ylimino)methylamino]-1-(5-phospho-beta-D-ribosyl)imidazole-4-carboxamide + L-glutamine = D-erythro-1-(imidazol-4-yl)glycerol 3-phosphate + 5-amino-1-(5-phospho-beta-D-ribosyl)imidazole-4-carboxamide + L-glutamate + H(+) [RHEA:24793]
  L-glutamine + H2O = L-glutamate + NH4(+) [RHEA:15889]
Step 6 of 9: imidazoleglycerol-phosphate dehydratase (EC 4.2.1.19). Genes: hisB (CCE01nite_21800, A0A4Y3KUV4)
  D-erythro-1-(imidazol-4-yl)glycerol 3-phosphate = 3-(imidazol-4-yl)-2-oxopropyl phosphate + H2O [RHEA:11040]
Step 7 of 9: histidinol-phosphate transaminase (EC 2.6.1.9). Genes: hisC (CCE01nite_21810, A0A4Y3KVS7)
  L-histidinol phosphate + 2-oxoglutarate = 3-(imidazol-4-yl)-2-oxopropyl phosphate + L-glutamate [RHEA:23744]
Step 9 of 9: histidinol dehydrogenase (EC 1.1.1.23). Genes: hisD (CCE01nite_21830, A0A4Y3KXP8)
  L-histidinol + 2 NAD(+) + H2O = L-histidine + 2 NADH + 3 H(+) [RHEA:20641]
